L-histidine biosynthesis in Marinobacter orientalis

Class: Amino-acid biosynthesis. Proteins placed by automatic annotation (unreviewed entries).

Sub-pathway: L-histidine from 5-phospho-alpha-D-ribose 1-diphosphate
Step 1 of 9: ATP phosphoribosyltransferase (EC 2.4.2.17). Genes: hisG (HIU99_16530, A0A7Y0RFB1)
  1-(5-phospho-beta-D-ribosyl)-ATP + diphosphate = 5-phospho-alpha-D-ribose 1-diphosphate + ATP [RHEA:18473]
Step 2 of 9: phosphoribosyl-ATP diphosphatase (EC 3.6.1.31). Genes: hisE (HIU99_01870, A0A7Y0NJJ4)
  1-(5-phospho-beta-D-ribosyl)-ATP + H2O = 1-(5-phospho-beta-D-ribosyl)-5'-AMP + diphosphate + H(+) [RHEA:22828]
Step 3 of 9: phosphoribosyl-AMP cyclohydrolase (EC 3.5.4.19); phosphoribosyl-ATP diphosphatase (EC 3.6.1.31). Genes: hisI (HIU99_01865, A0A7Y0NKV0)
  1-(5-phospho-beta-D-ribosyl)-5'-AMP + H2O = 1-(5-phospho-beta-D-ribosyl)-5-[(5-phospho-beta-D-ribosylamino)methylideneamino]imidazole-4-carboxamide [RHEA:20049]
  1-(5-phospho-beta-D-ribosyl)-ATP + H2O = 1-(5-phospho-beta-D-ribosyl)-5'-AMP + diphosphate + H(+) [RHEA:22828]
Step 4 of 9: 1-(5-phosphoribosyl)-5-[(5-phosphoribosylamino)methylideneamino]imidazole-4-carboxamide isomerase (EC 5.3.1.16). Genes: hisA (HIU99_01055, A0A7Y0RAL2)
  1-(5-phospho-beta-D-ribosyl)-5-[(5-phospho-beta-D-ribosylamino)methylideneamino]imidazole-4-carboxamide = 5-[(5-phospho-1-deoxy-D-ribulos-1-ylimino)methylamino]-1-(5-phospho-beta-D-ribosyl)imidazole-4-carboxamide [RHEA:15469]
Step 5 of 9: imidazole glycerol-phosphate synthase (EC 4.3.2.10). Genes: hisF (HIU99_01050, A0A7Y0RB22)
  5-[(5-phospho-1-deoxy-D-ribulos-1-ylimino)methylamino]-1-(5-phospho-beta-D-ribosyl)imidazole-4-carboxamide + L-glutamine = D-erythro-1-(imidazol-4-yl)glycerol 3-phosphate + 5-amino-1-(5-phospho-beta-D-ribosyl)imidazole-4-carboxamide + L-glutamate + H(+) [RHEA:24793]
Step 5 of 9: imidazole glycerol-phosphate synthase (EC 4.3.2.10); glutaminase (EC 3.5.1.2). Genes: hisH (HIU99_01060, A0A7Y0NJ78)
  5-[(5-phospho-1-deoxy-D-ribulos-1-ylimino)methylamino]-1-(5-phospho-beta-D-ribosyl)imidazole-4-carboxamide + L-glutamine = D-erythro-1-(imidazol-4-yl)glycerol 3-phosphate + 5-amino-1-(5-phospho-beta-D-ribosyl)imidazole-4-carboxamide + L-glutamate + H(+) [RHEA:24793]
  L-glutamine + H2O = L-glutamate + NH4(+) [RHEA:15889]
Step 6 of 9: imidazoleglycerol-phosphate dehydratase (EC 4.2.1.19). Genes: hisB (HIU99_01065, A0A7Y0NJK1)
  D-erythro-1-(imidazol-4-yl)glycerol 3-phosphate = 3-(imidazol-4-yl)-2-oxopropyl phosphate + H2O [RHEA:11040]
Step 7 of 9: histidinol-phosphate transaminase (EC 2.6.1.9). Genes: hisC (HIU99_16540, A0A7Y0RFC6), hisC (HIU99_15895, A0A7Y0WTN9)
  L-histidinol phosphate + 2-oxoglutarate = 3-(imidazol-4-yl)-2-oxopropyl phosphate + L-glutamate [RHEA:23744]
Step 9 of 9: histidinol dehydrogenase (EC 1.1.1.23). Genes: hisD (HIU99_16535, A0A7Y0RFC7)
  L-histidinol + 2 NAD(+) + H2O = L-histidine + 2 NADH + 3 H(+) [RHEA:20641]

Not placed at a step:
Other members. Genes: hisZ (HIU99_17865, A0A7Y0RFU1)
